Glycerol degradation via glycerol kinase pathway in Photobacterium aquimaris

Class: Polyol metabolism. Proteins placed by automatic annotation (unreviewed entries).

Sub-pathway: sn-glycerol 3-phosphate from glycerol
Step 1 of 1: glycerol kinase (EC 2.7.1.30). Genes: glpK (PAQU9191_02932, A0A1Y6KZM0)
  glycerol + ATP = sn-glycerol 3-phosphate + ADP + H(+) [RHEA:21644]

Sub-pathway: glycerone phosphate from sn-glycerol 3-phosphate (anaerobic route)
Step 1 of 1: glycerol-3-phosphate dehydrogenase (EC 1.1.5.3). Genes: glpB (PAQU9191_01945, A0A1Y6KX26), glpA (PAQU9191_01944, A0A1Y6L263)
  a quinone + sn-glycerol 3-phosphate = dihydroxyacetone phosphate + a quinol [RHEA:18977]
